Membrane Lipid Metabolism in Paracoccus aminovorans HPD 2
Subsystem of EMBL GEMs Paracoccus aminovorans HPD 2, a genome-scale metabolic model of Paracoccus aminovorans HPD 2. It holds 53 reactions and 32 genes.
The model file names no subsystems; reactions are grouped by the subsystem or pathway that their identifiers have in BiGG, VMH, KEGG or MetaCyc, so a group may be only a fragment of its pathway.

- 3-Oxooctadecanoyl-CoA + CoA <=> Acetyl-CoA + Palmitoyl-CoA (n-C16:0CoA) in the cytosol. Acetyl-CoA acyltransferase (hexadecanoyl-CoA), (r), encoded by WP_062561149.1 or WP_062562624.1.
- 2 Acetyl-CoA <=> Acetoacetyl-CoA + CoA in the cytosol. Acetyl-CoA C-acetyltransferase (EC 2.3.1.9), encoded by WP_062560293.1 or WP_062561149.1 or WP_062562624.1 or WP_062563852.1 or WP_062564042.1.
- Acetoacetyl-CoA + H+ + NADH <=> (S)-3-Hydroxybutanoyl-CoA + NAD+ in the cytosol. 3-hydroxyacyl-CoA dehydrogenase (acetoacetyl-CoA) (EC 1.1.1.35), encoded by WP_062561412.1 or WP_062562539.1.
- (S)-3-Hydroxybutanoyl-CoA <=> Crotonoyl-CoA + H2O in the cytosol. 3-hydroxyacyl-CoA dehydratase (3-hydroxybutanoyl-CoA) (EC 4.2.1.55), encoded by WP_010397867.1 or WP_062561420.1 or WP_062561726.1 or WP_062563007.1 or WP_062563785.1 or WP_062563891.1.
- Butanoyl-CoA + FAD <=> Crotonoyl-CoA + FADH2 in the cytosol. Acyl-CoA dehydrogenase (butanoyl-CoA) (EC 1.3.99.3), encoded by WP_062561147.1 or WP_062562019.1 or WP_062562664.1.
- (S)-3-Hydroxybutanoyl-CoA + NAD+ => Acetoacetyl-CoA + H+ + NADH in the cytosol. 3-hydroxyacyl-CoA dehydrogenase (acetoacetyl-CoA) (EC 1.1.1.35), encoded by WP_062562662.1 or WP_062563891.1.
- Acetoacetyl-CoA + CoA => 2 Acetyl-CoA in the cytosol. 3-ketoacyl-CoA thiolase (EC 2.3.1.9), encoded by WP_062562663.1.
- Acetyl-CoA + Butanoyl-CoA <=> 3-Oxohexanoyl-CoA + CoA in the cytosol. Acetyl-CoA C-acyltransferase (butanoyl-CoA) (r) (EC 2.3.1.9), encoded by WP_062561149.1 or WP_062562624.1.
- 3-Oxohexanoyl-CoA + H+ + NADH <=> (S)-3-Hydroxyhexanoyl-CoA + NAD+ in the cytosol. 3-hydroxyacyl-CoA dehydrogenase (3-oxohexanoyl-CoA) (EC 1.1.1.35), encoded by WP_062561412.1 or WP_062562539.1.
- (S)-3-Hydroxyhexanoyl-CoA <=> H2O + Trans-Hex-2-enoyl-CoA in the cytosol. 3-hydroxyacyl-CoA dehydratase (3-hydroxyhexanoyl-CoA) (EC 4.2.1.74), encoded by WP_010397867.1 or WP_062561726.1 or WP_062563007.1 or WP_062563785.1.
- FAD + Hexanoyl-CoA (n-C6:0CoA) <=> FADH2 + Trans-Hex-2-enoyl-CoA in the cytosol. Acyl-CoA dehydrogenase (hexanoyl-CoA) (EC 1.3.99.3), encoded by WP_062561147.1 or WP_062562019.1 or WP_062562664.1.
- (S)-3-Hydroxyhexanoyl-CoA + NAD+ => 3-Oxohexanoyl-CoA + H+ + NADH in the cytosol. 3-hydroxyacyl-CoA dehydrogenase (3-oxohexanoyl-CoA) (EC 1.1.1.35), encoded by WP_062562662.1.
- Acetyl-CoA + Hexanoyl-CoA (n-C6:0CoA) <=> 3-Oxooctanoyl-CoA + CoA in the cytosol. Acetyl-CoA C-acyltransferase (hexanoyl-CoA) (r) (EC 2.3.1.9), encoded by WP_062561149.1 or WP_062562624.1.
- 3-Oxooctanoyl-CoA + H+ + NADH <=> (S)-3-Hydroxyoctanoyl-CoA + NAD+ in the cytosol. 3-hydroxyacyl-CoA dehydrogenase (3-oxooctanoyl-CoA) (EC 1.1.1.35), encoded by WP_062561412.1 or WP_062562539.1.
- (S)-3-Hydroxyoctanoyl-CoA <=> H2O + Trans-Oct-2-enoyl-CoA in the cytosol. 3-hydroxyacyl-CoA dehydratase (3-hydroxyoctanoyl-CoA) (EC 4.2.1.74), encoded by WP_010397867.1 or WP_062561726.1 or WP_062563007.1 or WP_062563785.1.
- FAD + Octanoyl-CoA (n-C8:0CoA) <=> FADH2 + Trans-Oct-2-enoyl-CoA in the cytosol. Acyl-CoA dehydrogenase (octanoyl-CoA) (EC 1.3.99.3), encoded by WP_062561147.1 or WP_062562019.1.
- (S)-3-Hydroxyoctanoyl-CoA + NAD+ => 3-Oxooctanoyl-CoA + H+ + NADH in the cytosol. 3-hydroxyacyl-CoA dehydrogenase (3-oxooctanoyl-CoA) (EC 1.1.1.35), encoded by WP_062562662.1.
- Acetyl-CoA + Octanoyl-CoA (n-C8:0CoA) <=> 3-Oxodecanoyl-CoA + CoA in the cytosol. Acetyl-CoA C-acyltransferase (octanoyl-CoA) (r) (EC 2.3.1.9), encoded by WP_062561149.1 or WP_062562624.1.
- 3-Oxodecanoyl-CoA + H+ + NADH <=> (S)-3-Hydroxydecanoyl-CoA + NAD+ in the cytosol. 3-hydroxyacyl-CoA dehydrogenase (3-oxodecanoyl-CoA) (EC 1.1.1.35), encoded by WP_062561412.1 or WP_062562539.1.
- (S)-3-Hydroxydecanoyl-CoA <=> Trans-Dec-2-enoyl-CoA + H2O in the cytosol. 3-hydroxyacyl-CoA dehydratase (3-hydroxydecanoyl-CoA) (EC 4.2.1.74), encoded by WP_010397867.1 or WP_062561726.1 or WP_062563007.1 or WP_062563785.1.
- Decanoyl-CoA (n-C10:0CoA) + FAD <=> Trans-Dec-2-enoyl-CoA + FADH2 in the cytosol. Acyl-CoA dehydrogenase (decanoyl-CoA) (EC 1.3.99.3), encoded by WP_062561147.1 or WP_062562019.1.
- (S)-3-Hydroxydecanoyl-CoA + NAD+ => 3-Oxodecanoyl-CoA + H+ + NADH in the cytosol. 3-hydroxyacyl-CoA dehydrogenase (3-oxodecanoyl-CoA) (EC 1.1.1.35), encoded by WP_062562662.1.
- Acetyl-CoA + Dodecanoyl-CoA (n-C12:0CoA) <=> 3-Oxotetradecanoyl-CoA + CoA in the cytosol. Acetyl-CoA C-acyltransferase (dodecanoyl-CoA) (r) (EC 2.3.1.9), encoded by WP_062561149.1 or WP_062562624.1.
- 3-Oxotetradecanoyl-CoA + H+ + NADH <=> (S)-3-Hydroxytetradecanoyl-CoA + NAD+ in the cytosol. 3-hydroxyacyl-CoA dehydrogenase (3-oxotetradecanoyl-CoA) (EC 1.1.1.35), encoded by WP_062561412.1 or WP_062562539.1.
- (S)-3-Hydroxytetradecanoyl-CoA <=> H2O + Trans-Tetradec-2-enoyl-CoA in the cytosol. 3-hydroxyacyl-CoA dehydratase (3-hydroxytetradecanoyl-CoA) (EC 4.2.1.74), encoded by WP_010397867.1 or WP_062561726.1 or WP_062563007.1 or WP_062563785.1.
- FAD + Tetradecanoyl-CoA (n-C14:0CoA) <=> FADH2 + Trans-Tetradec-2-enoyl-CoA in the cytosol. Acyl-CoA dehydrogenase (tetradecanoyl-CoA) (EC 1.3.99.3), encoded by WP_062561147.1 or WP_062562019.1.
- Tetradecenoyl-CoA (n-C14:1CoA) <=> Trans-Tetradec-2-enoyl-CoA in the cytosol. 3-cis-2-trans-enoyl-CoA isomerase (EC 5.3.3.8), encoded by WP_010397867.1 or WP_062561726.1 or WP_062563007.1.
- (S)-3-Hydroxytetradecanoyl-CoA + NAD+ => 3-Oxotetradecanoyl-CoA + H+ + NADH in the cytosol. 3-hydroxyacyl-CoA dehydrogenase (3-oxotetradecanoyl-CoA) (EC 1.1.1.35), encoded by WP_062562662.1.
- Acetyl-CoA + Tetradecanoyl-CoA (n-C14:0CoA) <=> 3-Oxohexadecanoyl-CoA + CoA in the cytosol. Acetyl-CoA C-acyltransferase (tetradecanoyl-CoA) (r) (EC 2.3.1.9), encoded by WP_062561149.1 or WP_062562624.1.
- 3-Oxohexadecanoyl-CoA + H+ + NADH <=> (S)-3-Hydroxyhexadecanoyl-CoA + NAD+ in the cytosol. 3-hydroxyacyl-CoA dehydrogenase (3-oxohexadecanoyl-CoA) (EC 1.1.1.35), encoded by WP_062561412.1 or WP_062562539.1.
- (S)-3-Hydroxyhexadecanoyl-CoA <=> H2O + Trans-Hexadec-2-enoyl-CoA in the cytosol. 3-hydroxyacyl-CoA dehydratase (3-hydroxyhexadecanoyl-CoA) (EC 4.2.1.74), encoded by WP_010397867.1 or WP_062561726.1 or WP_062563007.1 or WP_062563785.1.
- FAD + Palmitoyl-CoA (n-C16:0CoA) <=> FADH2 + Trans-Hexadec-2-enoyl-CoA in the cytosol. Acyl-CoA dehydrogenase (hexadecanoyl-CoA) (EC 1.3.99.3), encoded by WP_062561147.1 or WP_062562019.1.
- Hexadecenoyl-CoA (n-C16:1CoA) <=> Trans-Hexadec-2-enoyl-CoA in the cytosol. 3-cis-2-trans-enoyl-CoA isomerase (EC 5.3.3.8), encoded by WP_010397867.1 or WP_062561726.1 or WP_062563007.1.
- (S)-3-Hydroxyhexadecanoyl-CoA + NAD+ => 3-Oxohexadecanoyl-CoA + H+ + NADH in the cytosol. 3-hydroxyacyl-CoA dehydrogenase (3-oxohexadecanoyl-CoA) (EC 1.1.1.35), encoded by WP_062562662.1.
- Acetyl-CoA + ATP + Bicarbonate => ADP + H+ + Malonyl-CoA + Phosphate in the cytosol. Acetyl-CoA carboxylase (EC 6.4.1.2), encoded by WP_062560750.1 and WP_062560751.1 and WP_062561075.1 and WP_062561821.1.
- Acyl carrier protein + Malonyl-CoA <=> CoA + Malonyl-[acyl-carrier protein] in the cytosol. Malonyl-CoA-ACP transacylase (EC 2.3.1.86), encoded by WP_062560899.1 or (WP_010397399.1 and WP_062560899.1).
- Acetoacetyl-ACP + 14 H+ + 4 Malonyl-[acyl-carrier protein] + 10 NADPH => 4 Acyl carrier protein + 4 CO2 + Dodecanoyl-ACP (n-C12:0ACP) + 5 H2O + 10 NADP+ in the cytosol. Fatty acid biosynthesis (n-C12:0), encoded by (WP_026155108.1 and WP_062560898.1 and WP_062560911.1 and WP_062561013.1) or (WP_062560898.1 and WP_062560911.1 and WP_062561013.1 and WP_062561179.1).
- Acyl carrier protein + Acetyl-CoA <=> Acetyl-ACP + CoA in the cytosol. Acetyl-CoA ACP transacylase (EC 2.3.1.86), encoded by WP_026155108.1 or WP_062560798.1 or WP_062561179.1 or WP_062563337.1 or (WP_010397399.1 and WP_062560798.1) or (WP_010397399.1 and WP_062563337.1).
- Acetyl-ACP + H+ + Malonyl-[acyl-carrier protein] => Acyl carrier protein + Acetoacetyl-ACP + CO2 in the cytosol. Beta-ketoacyl-ACP synthase (EC 2.3.1.86), encoded by WP_026155108.1 or WP_062560798.1 or WP_062561179.1 or WP_062562196.1.
- Acetoacetyl-ACP + 17 H+ + 5 Malonyl-[acyl-carrier protein] + 12 NADPH => 5 Acyl carrier protein + 5 CO2 + 6 H2O + Myristoyl-ACP (n-C14:0ACP) + 12 NADP+ in the cytosol. Fatty acid biosynthesis (n-C14:0), encoded by (WP_026155108.1 and WP_062560898.1 and WP_062560911.1 and WP_062561013.1) or (WP_062560898.1 and WP_062560911.1 and WP_062561013.1 and WP_062561179.1).
- Acetoacetyl-ACP + 20 H+ + 6 Malonyl-[acyl-carrier protein] + 14 NADPH => 6 Acyl carrier protein + 6 CO2 + 7 H2O + 14 NADP+ + Palmitoyl-ACP (n-C16:0ACP) in the cytosol. Fatty acid biosynthesis (n-C16:0), encoded by (WP_026155108.1 and WP_062560898.1 and WP_062560911.1 and WP_062561013.1) or (WP_062560898.1 and WP_062560911.1 and WP_062561013.1 and WP_062561179.1).
- Dodecanoyl-ACP (n-C12:0ACP) + 2 H+ + Malonyl-[acyl-carrier protein] + NADPH => (R)-3-Hydroxytetradecanoyl-[acyl-carrier protein] + Acyl carrier protein + CO2 + NADP+ in the cytosol. 3-hydroxy-myristoyl-ACP synthesis, encoded by (WP_026155108.1 and WP_062560898.1) or (WP_062560898.1 and WP_062561179.1).
- Acetyl-CoA + H+ + Malonyl-[acyl-carrier protein] => Acetoacetyl-ACP + CO2 + CoA in the cytosol. Beta-ketoacyl-ACP synthase (2) (EC 2.3.1.180), encoded by WP_062560798.1 or WP_062561179.1 or WP_062563337.1.
- H+ + Malonyl-[acyl-carrier protein] => Acetyl-ACP + CO2 in the cytosol. Malonyl-ACP decarboxylase (EC 4.1.1.87), encoded by WP_026155108.1 or WP_062560798.1 or WP_062561179.1 or WP_062562196.1.
- Dodecanoyl-CoA (n-C12:0CoA) + FAD => Trans-Dodec-2-enoyl-CoA + FADH2 in the cytosol. Acyl-CoA dehydrogenase (dodecanoyl-CoA) (EC 1.3.99.3), encoded by WP_062561147.1 or WP_062562019.1.
- (S)-3-Hydroxydodecanoyl-CoA <=> Trans-Dodec-2-enoyl-CoA + H2O in the cytosol. 3-hydroxyacyl-CoA dehydratase (3-hydroxydodecanoyl-CoA) (EC 4.2.1.74), encoded by WP_010397867.1 or WP_062561726.1 or WP_062563007.1 or WP_062563785.1.
- FAD + Stearoyl-CoA (n-C18:0CoA) <=> FADH2 + Trans-Octadec-2-enoyl-CoA in the cytosol. Acyl-CoA dehydrogenase (octadecanoyl-CoA), encoded by WP_062561147.1 or WP_062562019.1.
- Octadecenoyl-CoA (n-C18:1CoA) <=> Trans-Octadec-2-enoyl-CoA in the cytosol. 3-cis-2-trans-enoyl-CoA isomerase (EC 5.3.3.8), encoded by WP_010397867.1 or WP_062561726.1 or WP_062563007.1.
- (S)-3-Hydroxyoctadecanoyl-CoA <=> H2O + Trans-Octadec-2-enoyl-CoA in the cytosol. 3-hydroxyacyl-CoA dehydratase (3-hydroxyoctadecanoyl-CoA) (EC 4.2.1.134), encoded by WP_010397867.1 or WP_062561726.1 or WP_062563007.1.
- 3-Oxooctadecanoyl-CoA + H+ + NADH <=> (S)-3-Hydroxyoctadecanoyl-CoA + NAD+ in the cytosol. 3-hydroxyacyl-CoA dehydrogenase (3-oxooctadecanoyl-CoA), peroxisomal (EC 1.1.1.35), encoded by WP_062561412.1 or WP_062562539.1.
- 3-Oxododecanoyl-CoA + CoA => Acetyl-CoA + Decanoyl-CoA (n-C10:0CoA) in the cytosol. Acetyl-CoA C-acyltransferase (decanoyl-CoA) (r) (EC 2.3.1.9), encoded by WP_062561149.1 or WP_062562624.1.
- 3-Oxododecanoyl-CoA + H+ + NADH <=> (S)-3-Hydroxydodecanoyl-CoA + NAD+ in the cytosol. 3-hydroxyacyl-CoA dehydrogenase (3-oxododecanoyl-CoA) (EC 1.1.1.35), encoded by WP_062561412.1 or WP_062562539.1.
- (S)-3-Hydroxydodecanoyl-CoA + NAD+ => 3-Oxododecanoyl-CoA + H+ + NADH in the cytosol. 3-hydroxyacyl-CoA dehydrogenase (3-oxododecanoyl-CoA) (EC 1.1.1.35), encoded by WP_062562662.1.